Organism: Microvirga aerophila. Proteins placed by automatic annotation (unreviewed entries).

Sub-pathway: XMP from xanthine
Step 1 of 1: xanthine phosphoribosyltransferase (EC 2.4.2.22); hypoxanthine phosphoribosyltransferase (EC 2.4.2.8). Genes: gpt (MAE02_26430, A0A512BT21)
  XMP + diphosphate = xanthine + 5-phospho-alpha-D-ribose 1-diphosphate [RHEA:10800]
  IMP + diphosphate = hypoxanthine + 5-phospho-alpha-D-ribose 1-diphosphate [RHEA:17973]
  GMP + diphosphate = guanine + 5-phospho-alpha-D-ribose 1-diphosphate [RHEA:25424]

Pathway: XMP biosynthesis via salvage pathway (purine metabolism) in Microvirga aerophila.
